A KEGG organism pathway
Organism: Tenacibaculum dicentrarchi (Prokaryotes > Bacteria > Bacteroidota > Tenacibaculum)
Derived from the reference map by orthology, which does not show that the pathway is active here.

Reactions:
* L-Aspartate => 4-Phospho-L-aspartate. ATP + L-Aspartate <=> ADP + 4-Phospho-L-aspartate (R00480, EC 2.7.2.4). Catalysed by aspartate kinase: AUW17_11800; bifunctional aspartokinase / homoserine dehydrogenase 1: AUW17_07280, AUW17_05550.
* Sulfate => Adenylyl sulfate. ATP + Sulfate <=> Diphosphate + Adenylyl sulfate (R00529, EC 2.7.7.4). Catalysed by sulfate adenylyltransferase subunit 1: AUW17_05580; sulfate adenylyltransferase subunit 2: AUW17_05575.
* Pyruvate + L-Aspartate 4-semialdehyde => (2S,4S)-4-Hydroxy-2,3,4,5-tetrahydrodipicolinate. L-Aspartate 4-semialdehyde + Pyruvate <=> (2S,4S)-4-Hydroxy-2,3,4,5-tetrahydrodipicolinate + H2O (R10147, EC 4.3.3.7). Catalysed by 4-hydroxy-tetrahydrodipicolinate synthase: AUW17_07590.
* (2S,4S)-4-Hydroxy-2,3,4,5-tetrahydrodipicolinate => 2,3,4,5-Tetrahydrodipicolinate. 2,3,4,5-Tetrahydrodipicolinate + NAD+ + H2O <=> (2S,4S)-4-Hydroxy-2,3,4,5-tetrahydrodipicolinate + NADH + H+ (R04198, EC 1.17.1.8). Catalysed by 4-hydroxy-tetrahydrodipicolinate reductase: AUW17_03430.
* (2S,4S)-4-Hydroxy-2,3,4,5-tetrahydrodipicolinate => 2,3,4,5-Tetrahydrodipicolinate. 2,3,4,5-Tetrahydrodipicolinate + NADP+ + H2O <=> (2S,4S)-4-Hydroxy-2,3,4,5-tetrahydrodipicolinate + NADPH + H+ (R04199, EC 1.17.1.8). Catalysed by 4-hydroxy-tetrahydrodipicolinate reductase: AUW17_03430.

Other genes on the map:
* AUW17_00285: aspartate-semialdehyde dehydrogenase [K00133; EC 1.2.1.11]

The pathway described above: Monobactam biosynthesis - Tenacibaculum dicentrarchi
KEGG pathway tdi00261
Class: Metabolism > Biosynthesis of other secondary metabolites

Monobactams are beta-lactam antibiotics containing a monocyclic beta-lactam nucleus, which is structurally different from penicillin and cephalosporin core structures with another fused ring. This diagram shows biosynthesis of nocardicin A, a naturally occurring monobactam, via the pentapeptide formed by condensation of L-4-hydroxyphenylglycine (L-pHPG), L-arginine and L-serine. Other naturally occurring monobactams are also shown but the biosynthetic pathway is not yet fully characterized. Sulfazecin and other 3-aminomonobactamic acid derivatives are derived from serine or threonine, and tabtoxinine-beta-lactam is a phytotoxin. Aztreonam, a synthetic monobactam originally isolated as SQ 26,180 from Chromobacterium violaceum, is the first clinically used monobactam.
